Pathway: Nitrotoluene degradation - Fulvivirga maritima
KEGG pathway fmm00633
Organism: Fulvivirga maritima (Prokaryotes > Bacteria > Bacteroidota > Fulvivirga)
Projected from a reference pathway through KEGG orthologs, so not all of it need apply to this organism.
Class: Metabolism > Xenobiotics biodegradation and metabolism

## Reactions
- Trinitrotoluene => 4-Hydroxylamino-2,6-dinitrotoluene. Trinitrotoluene + 2 NADPH + 2 H+ <=> 4-Hydroxylamino-2,6-dinitrotoluene + 2 NADP+ + H2O (R08014, EC 1.-.-.-). Catalysed by N-ethylmaleimide reductase: LVD15_26305.
- Trinitrotoluene => 4-Hydroxylamino-2,6-dinitrotoluene. Trinitrotoluene + 2 NADH + 2 H+ <=> 4-Hydroxylamino-2,6-dinitrotoluene + 2 NAD+ + H2O (R08017, EC 1.-.-.-). Catalysed by N-ethylmaleimide reductase: LVD15_26305.
- Trinitrotoluene => 2-Hydroxylamino-4,6-dinitrotoluene. Trinitrotoluene + 2 NADH + 2 H+ <=> 2-Hydroxylamino-4,6-dinitrotoluene + 2 NAD+ + H2O (R08042, EC 1.-.-.-). Catalysed by N-ethylmaleimide reductase: LVD15_26305.
